Organism: Papilio xuthus. Proteins placed by automatic annotation (unreviewed entries).

Sub-pathway: isocitrate from oxaloacetate
Step 1 of 2: citrate synthase (unknown stereospecificity) (EC 2.3.3.16); citrate (Si)-synthase (EC 2.3.3.1). Genes: RR46_06866 (A0A194PS44)
  oxaloacetate + acetyl-CoA + H2O = citrate + CoA + H(+) [RHEA:16845]
Step 2 of 2: aconitate hydratase (EC 4.2.1.3). Genes: RR46_14327 (A0A194PI65)
  citrate = D-threo-isocitrate [RHEA:10336]

Sub-pathway: succinate from succinyl-CoA (ligase route)
Step 1 of 1: succinate--CoA ligase (ADP-forming) (EC 6.2.1.5); succinate--CoA ligase (GDP-forming) (EC 6.2.1.4). Genes: RR46_10604 (A0A194PKT6), RR46_10053 (A0A194Q5R0)
  succinate + ATP + CoA = succinyl-CoA + ADP + phosphate [RHEA:17661]
  GTP + succinate + CoA = succinyl-CoA + GDP + phosphate [RHEA:22120]
Step 1 of 1: succinate--CoA ligase (GDP-forming) (EC 6.2.1.4). Genes: RR46_10509 (A0A194PKJ0)
  GTP + succinate + CoA = succinyl-CoA + GDP + phosphate [RHEA:22120]

Sub-pathway: fumarate from succinate (eukaryal route)
Step 1 of 1: succinate dehydrogenase (EC 1.3.5.1). Genes: RR46_01475 (A0A0N1PE48), RR46_12827 (A0A194PK15), RR46_08441 (A0A194PLN2)
  a quinone + succinate = fumarate + a quinol [RHEA:40523]

Not placed at a step:
Other members. Genes: RR46_05580 (A0A194PVE4), RR46_03235 (A0A194QGT0)

Pathway: tricarboxylic acid cycle (carbohydrate metabolism) in Papilio xuthus.
